Valine, leucine and isoleucine degradation - Qipengyuania xiapuensis
KEGG pathway qxi00280
Organism: Qipengyuania xiapuensis (Prokaryotes > Bacteria > Alphaproteobacteria > Qipengyuania)
Projected from a reference pathway through KEGG orthologs, so not all of it need apply to this organism.
Only part of this genome's gene assignments is listed here.
Class: Metabolism > Amino acid metabolism

Propanoyl-CoA metabolism, propanoyl-CoA => succinyl-CoA (module M00741, partly present):
1. Propanoyl-CoA => (S)-Methylmalonyl-CoA. ATP + Propanoyl-CoA + HCO3- <=> ADP + Orthophosphate + (S)-Methylmalonyl-CoA (R01859, EC 6.4.1.3). Catalysed by propionyl-CoA carboxylase beta subunit: K3162_03065.
2. (S)-Methylmalonyl-CoA <=> (R)-Methylmalonyl-CoA. (R)-Methylmalonyl-CoA <=> (S)-Methylmalonyl-CoA (R02765, EC 5.1.99.1). Catalysed by methylmalonyl-CoA/ethylmalonyl-CoA epimerase: mce (K3162_03055).
3. (R)-Methylmalonyl-CoA <=> Succinyl-CoA (R00833, EC 5.4.99.2). Catalysed by methylmalonyl-CoA mutase: scpA (K3162_03045).

Further reactions:
- [Dihydrolipoyllysine-residue (2-methylpropanoyl)transferase] S-(3-methylbutanoyl)dihydrolipoyllysine => 3-Methylbutanoyl-CoA + Enzyme N6-(dihydrolipoyl)lysine. 3-Methylbutanoyl-CoA + Enzyme N6-(dihydrolipoyl)lysine <=> CoA + [Dihydrolipoyllysine-residue (2-methylpropanoyl)transferase] S-(3-methylbutanoyl)dihydrolipoyllysine (R04097, EC 2.3.1.168). Catalysed by 2-oxoisovalerate dehydrogenase E2 component (dihydrolipoyl transacylase): K3162_12985.
- Enzyme N6-(dihydrolipoyl)lysine => Enzyme N6-(lipoyl)lysine. Enzyme N6-(dihydrolipoyl)lysine + NAD+ <=> Enzyme N6-(lipoyl)lysine + NADH + H+ (R07618, EC 1.8.1.4). Catalysed by dihydrolipoyl dehydrogenase: lpdA (K3162_01515), lpdA (K3162_02555).
- L-Leucine <=> 4-Methyl-2-oxopentanoate. L-Leucine + H2O + NAD+ <=> 4-Methyl-2-oxopentanoate + Ammonia + NADH + H+ (R01088, EC 1.4.1.9). Catalysed by leucine dehydrogenase: K3162_03570.
- [Dihydrolipoyllysine-residue (2-methylpropanoyl)transferase] S-(2-methylbutanoyl)dihydrolipoyllysine => (S)-2-Methylbutanoyl-CoA + Enzyme N6-(dihydrolipoyl)lysine. (S)-2-Methylbutanoyl-CoA + Enzyme N6-(dihydrolipoyl)lysine <=> CoA + [Dihydrolipoyllysine-residue (2-methylpropanoyl)transferase] S-(2-methylbutanoyl)dihydrolipoyllysine (R03174, EC 2.3.1.168). Catalysed by 2-oxoisovalerate dehydrogenase E2 component (dihydrolipoyl transacylase): K3162_12985.
- 2-Methylbut-2-enoyl-CoA => (2S,3S)-3-Hydroxy-2-methylbutanoyl-CoA. (2S,3S)-3-Hydroxy-2-methylbutanoyl-CoA <=> 2-Methylbut-2-enoyl-CoA + H2O (R04204, EC 4.2.1.17). Catalysed by enoyl-CoA hydratase: K3162_10635.
- [Dihydrolipoyllysine-residue (2-methylpropanoyl)transferase] S-(2-methylpropanoyl)dihydrolipoyllysine => 2-Methylpropanoyl-CoA + Enzyme N6-(dihydrolipoyl)lysine. 2-Methylpropanoyl-CoA + Enzyme N6-(dihydrolipoyl)lysine <=> CoA + [Dihydrolipoyllysine-residue (2-methylpropanoyl)transferase] S-(2-methylpropanoyl)dihydrolipoyllysine (R02662, EC 2.3.1.168). Catalysed by 2-oxoisovalerate dehydrogenase E2 component (dihydrolipoyl transacylase): K3162_12985.
- 2-Methylprop-2-enoyl-CoA => (S)-3-Hydroxyisobutyryl-CoA. 2-Methylprop-2-enoyl-CoA + H2O <=> (S)-3-Hydroxyisobutyryl-CoA (R04224, EC 4.2.1.17). Catalysed by enoyl-CoA hydratase: K3162_10635.
- (S)-3-Hydroxyisobutyrate <=> (S)-Methylmalonate semialdehyde. (S)-3-Hydroxyisobutyrate + NAD+ <=> (S)-Methylmalonate semialdehyde + NADH + H+ (R05066, EC 1.1.1.31). Catalysed by 3-hydroxyisobutyrate dehydrogenase: mmsB (K3162_10630).
- 3-Methylcrotonyl-CoA <=> 3-Hydroxyisovaleryl-CoA. 3-Hydroxyisovaleryl-CoA <=> 3-Methylcrotonyl-CoA + H2O (R04137, EC 4.2.1.17). Catalysed by enoyl-CoA hydratase: K3162_10635.
- L-Valine <=> 3-Methyl-2-oxobutanoic acid. L-Valine + H2O + NAD+ <=> 3-Methyl-2-oxobutanoic acid + Ammonia + NADH + H+ (R01434, EC 1.4.1.9). Catalysed by leucine dehydrogenase: K3162_03570.
- 2-Methyl-3-oxopropanoate => Propanoyl-CoA. 2-Methyl-3-oxopropanoate + CoA + NAD+ <=> Propanoyl-CoA + CO2 + NADH + H+ (R00922, EC 1.2.1.27). Catalysed by malonate-semialdehyde dehydrogenase (acetylating) / methylmalonate-semialdehyde dehydrogenase: K3162_10670.
